Organism: Hippocampus comes. Proteins placed by automatic annotation (unreviewed entries).

Sub-pathway: sn-glycerol 3-phosphate from glycerol
Step 1 of 1: glycerol kinase (EC 2.7.1.30). Genes: ENSHCOG00000007649.1 (A0A3Q2YQK6)
  glycerol + ATP = sn-glycerol 3-phosphate + ADP + H(+) [RHEA:21644]

Not placed at a step:
Other members. Genes: ENSHCOG00000009522.1 (A0A3Q2YTL1), ENSHCOG00000007649.1 (A0A3Q2Z4Y4), ENSHCOG00000000548.1 (A0A3Q2Z896)

Pathway: glycerol degradation via glycerol kinase pathway (polyol metabolism) in Hippocampus comes.
